Organism: Panicum hallii
Source: MapMan bin assignment (PLAZA 5.0)

Genes assigned to this bin (5):
Pahal.4G237300, Pahal.3G391600, Pahal.3G150400, Pahal.3G391700, Pahal.1G373800

MapMan bin: Multi-process regulation > Rop-GTPase regulatory system > guanine nucleotide dissociation inhibitor (RopGDI)
Identifier: 27.4.4
Parent bin: Multi-process regulation > Rop-GTPase regulatory system
